L-ascorbate biosynthesis via UDP-alpha-D-glucuronate pathway in Trichoplax adhaerens

Class: Cofactor biosynthesis. Proteins placed by automatic annotation (unreviewed entries).

Sub-pathway: L-ascorbate from UDP-alpha-D-glucuronate
Step 4 of 4: L-gulonolactone oxidase (EC 1.1.3.8). Genes: TRIADDRAFT_18858 (B3RLR9)
  L-gulono-1,4-lactone + O2 = L-ascorbate + H2O2 + H(+) [RHEA:32363]
